TCA cycle in Alloactinosynnema L-07

Genome GCF_900070365.1 (Actinomycetota); 14 of 16 orthologous groups present.

- GltA, Citrate synthase (COG0372; EC 2.3.3.16): BN1701_RS29495 (WP_054054226.1, 382 aa), BN1701_RS29535 (WP_054054240.1, 438 aa)
- AcnA, Aconitase A (COG1048; EC 4.2.1.3): BN1701_RS05710 (WP_157367779.1, 936 aa)
- Icd, Isocitrate dehydrogenase (COG0538; EC 1.1.1.42): BN1701_RS22670 (WP_054051990.1, 406 aa)
- LeuB, Isocitrate dehydrogenase (COG0473; EC 1.1.1.42): BN1701_RS18125 (WP_054050403.1, 348 aa)
- SucA, 2-oxoglutarate dehydrogenase complex, dehydrogenase (E1) component (COG0567; EC 1.2.4.2): BN1701_RS21585 (WP_054051635.1, 1234 aa)
- SucD, Succinyl-CoA synthetase, alpha subunit (COG0074; EC 6.2.1.5): BN1701_RS22815 (WP_054052040.1, 296 aa)
- SucC, Succinyl-CoA synthetase, beta subunit (COG0045; EC 6.2.1.5): BN1701_RS22820 (WP_054052044.1, 389 aa)
- SdhA, Succinate dehydrogenase, flavoprotein subunit (COG1053; EC 1.3.5.1): BN1701_RS03655 (WP_054045476.1, 637 aa), BN1701_RS13120 (WP_054048719.1, 549 aa), BN1701_RS21350 (WP_054051560.1, 531 aa), BN1701_RS21355 (WP_082860394.1, 552 aa), BN1701_RS22600 (WP_054051973.1, 587 aa)
- SdhB/FrdB, Succinate dehydrogenase, Fe-S protein subunit (COG0479; EC 1.3.5.1): BN1701_RS03660 (WP_054045478.1, 251 aa), BN1701_RS22605 (WP_054051975.1, 258 aa)
- TtdA, Fumarate hydratase class I, N-terminal domain (COG1951; EC 4.2.1.2): BN1701_RS03925 (WP_054045570.1, 553 aa)
- FumA, Fumarate hydratase class I, C-terminal domain (COG1838; EC 4.2.1.2): BN1701_RS03925 (WP_054045570.1, 553 aa)
- FumC, Fumarase hydratase, class II (COG0114; EC 4.2.1.2): BN1701_RS30785 (WP_054054638.1, 463 aa)
- Mdh, Malate dehydrogenase (COG0039; EC 1.1.1.37): BN1701_RS22730 (WP_197672134.1, 327 aa)
- AllD, Malate dehydrogenase (COG2055; EC 1.1.1.37): BN1701_RS20875 (WP_054051393.1, 371 aa)
Not found in this genome: AcnB (COG1049), IcdM (COG2838)
